Organism: Punica granatum
Source: MapMan bin assignment (PLAZA 5.0)

Genes assigned to this bin (1):
- PGR031G3751

MapMan bin: Protein homeostasis > ubiquitin-proteasome system > ubiquitin-fold protein deconjugation > RUB deconjugation > COP9 signalosome complex > component CSN4
Identifier: 19.2.3.3.1.4
Parent bin: Protein homeostasis > ubiquitin-proteasome system > ubiquitin-fold protein deconjugation > RUB deconjugation > COP9 signalosome complex
